Lactobacillus crispatus 2029

Carbohydrate-active enzymes of this genome, by CAZy family (locus or protein name [GenBank protein]).
Taxonomy ID: 1381118
Lineage: cellular organisms; Bacteria; Bacillati; Bacillota; Bacilli; Lactobacillales; Lactobacillaceae; Lactobacillus; Lactobacillus crispatus
Glycoside Hydrolases (GH) in 30 proteins; GlycosylTransferases (GT) in 24 proteins; Carbohydrate Esterases (CE) in 3 proteins; Carbohydrate-Binding Modules (CBM) in 7 proteins

GH1
  N580_04725 [QYA53359.1]
  N580_03460 [QYA53128.1]
  N580_04675 [QYA53352.1]
GH2
  N580_08635 [QYA51838.1]
GH4
  N580_11145 [QYA52247.1]
GH8
  N580_00795 [QYA52673.1]
GH13
  N580_06215 (TreC) [QYA51416.1]
  N580_12090 [QYA52414.1]
  N580_01685 [QYA52828.1]
GH25
  N580_07925 [QYA51725.1]
  N580_07880 [QYA51719.1]
  N580_06395 [QYA51448.1]
  N580_07030 [QYA51561.1]
  N580_05775 [QYA53544.1]
  N580_12370 [QYA52463.1]
GH31
  N580_11775 [QYA52359.1]
  N580_00965 [QYA52706.1]
GH32
  N580_10315 [QYA52097.1]
GH65
  N580_12080 [QYA52412.1]
GH73
  N580_03780 [QYA53188.1]
  N580_02450 [QYA52951.1]
  N580_01230 [QYA52751.1]
GH170
  N580_06995 [QYA51554.1]
  N580_09825 [QYA53703.1]
  N580_12280 [QYA52447.1]
GHnc
  N580_07125 [QYA51578.1]
  N580_08020 [QYA51741.1]
  N580_05715 [QYA53533.1]
GT2
  N580_11310 (fragment) [QYA52273.1]
  N580_11320 [QYA52275.1]
  N580_04240 [QYA53269.1]
  N580_03490 [QYA53132.1]
  N580_00790 [QYA53624.1]
  N580_00885 [QYA52691.1]
GT4
  N580_09930 [QYA52054.1]
  N580_11315 [QYA52274.1]
  N580_09925 [QYA52053.1]
  N580_02400 [QYA52943.1]
GT8
  N580_10490 (fragment) [QYA52128.1]
  N580_00640 [QYA52647.1]
  N580_00630 [QYA52645.1]
  N580_00635 [QYA52646.1]
GT26
  N580_02395 [QYA52942.1]
GT28
  N580_04365 (MurG) [QYA53292.1]
GT32
  N580_02435 [QYA52949.1]
GT51
  N580_09490 [QYA51982.1]
  N580_06565 [QYA51476.1]
GT101
  N580_10445 (fragment) [QYA52121.1]
  N580_10440 (fragment) [QYA52120.1]
GT111
  N580_11335 [QYA52278.1]
GT119
  N580_04505 [QYA53319.1]
  N580_04175 [QYA53256.1]
CE7
  N580_08800 (fragment) [QYA51862.1]
  N580_08795 (fragment) [QYA51861.1]
CE9
  N580_00970 (NagA) [QYA52707.1]
CBM34+GH13
  N580_12085 [QYA52413.1]
CBM41+CBM48+GH13
  N580_08500 (PulA) [QYA51816.1]
CBM50
  N580_08015 [QYA51740.1]
  N580_07120 [QYA51577.1]
  N580_07185 [QYA51590.1]
  N580_05850 [QYA53559.1]